A KEGG organism pathway
Organism: Alistipes sp. dk3624 (Prokaryotes > Bacteria > Bacteroidota > Alistipes)
The steps and any description are KEGG's general ones. This genome's genes are matched to them by orthology.

## Interactions and regulation (reference wiring, genes placed by orthology)
Key: -> activation, -| inhibition, => induced expression, =| repressed expression, --- binding, -+- dissociation, ..> indirect effect, -/- lost interaction, ... state change.
Orthophosphate is linked to GFH31_02910 [phoR] (relation type not given)
Potassium cation -> GFH31_04915 [kdpD]

## Genes
GFH31_02910: two-component sensor histidine kinase [K07636; EC 2.7.13.3]
GFH31_06310: alkaline phosphatase [K01077; EC 3.1.3.1]
pstS (GFH31_02880): phosphate ABC transporter substrate-binding protein PstS [K02040]
GFH31_05515: Do family serine endopeptidase [K04771; EC 3.4.21.107]
GFH31_04915: sensor protein KdpD [K07646; EC 2.7.13.3]
kdpA (GFH31_04895): potassium-transporting ATPase subunit KdpA [K01546]
kdpB (GFH31_04900): potassium-transporting ATPase subunit KdpB [K01547; EC 7.2.2.6]
GFH31_04905: K(+)-transporting ATPase subunit C [K01548]
dnaA (GFH31_00005): chromosomal replication initiator protein DnaA [K02313]
GFH31_11680: peptidase M15 [K08641; EC 3.4.13.22]
GFH31_07975: sensor histidine kinase [K13532; EC 2.7.13.3]
GFH31_01790: transcriptional regulator [K04751]
GFH31_01775: glutamine synthetase type III [K01915; EC 6.3.1.2]
GFH31_12650: glutamine synthetase type III [K01915; EC 6.3.1.2]
GFH31_00980: response regulator [K07713]
rpoN (GFH31_05095): RNA polymerase factor sigma-54 [K03092]
GFH31_04920: HAMP domain-containing protein [K11383; EC 2.7.13.3]
GFH31_01980: response regulator [K11443]
glsA (GFH31_12165): glutaminase A [K01425; EC 3.5.1.2]
GFH31_02965: cytochrome ubiquinol oxidase subunit I [K00425; EC 7.1.1.7]
GFH31_02960: cytochrome C oxidase assembly protein [K00426; EC 7.1.1.7]
GFH31_09315: TolC family protein [K12340]
GFH31_00505: TolC family protein [K12340]
GFH31_01710: TolC family protein [K12340]
GFH31_07215: TolC family protein [K12340]
GFH31_10585: TolC family protein [K12340]
GFH31_11695: low molecular weight phosphotyrosine protein phosphatase [K25307; EC 3.1.3.48]
GFH31_11715: UDP-N-acetylglucosamine 2-epimerase (non-hydrolyzing) [K01791; EC 5.1.3.14]
wecC (GFH31_11710): UDP-N-acetyl-D-mannosamine dehydrogenase [K02472; EC 1.1.1.336]
GFH31_04785: RNA polymerase sigma-70 factor [K23514]
GFH31_04790: DUF4974 domain-containing protein [K07165]

This pathway is Two-component system - Alistipes sp. dk3624.
KEGG pathway ald02020
Class: Environmental Information Processing > Signal transduction

Two-component signal transduction systems enable bacteria to sense, respond, and adapt to changes in their environment or in their intracellular state. Each two-component system consists of a sensor protein-histidine kinase (HK) and a response regulator (RR). In the prototypical two-component pathway, the sensor HK phosphorylates its own conserved His residue in response to a signal(s) in the environment. Subsequently, the phosphoryl group of HK is transferred onto a specific Asp residue on the RR. The activated RR can then effect changes in cellular physiology, often by regulating gene expression. Two-component pathways thus often enable cells to sense and respond to stimuli by inducing changes in transcription.
